Chorismate biosynthesis in Salmonella enterica subsp. enterica serovar Newport

Class: Metabolic intermediate biosynthesis. Proteins placed by automatic annotation (unreviewed entries).

Other members. Genes: aroC (A0A3Q9EJ74)
